Organism: Amycolatopsis panacis. Proteins placed by automatic annotation (unreviewed entries).

Sub-pathway: L-histidine from 5-phospho-alpha-D-ribose 1-diphosphate
Step 1 of 9: ATP phosphoribosyltransferase (EC 2.4.2.17). Genes: hisG (D5S19_00365, A0A419IBP3)
  1-(5-phospho-beta-D-ribosyl)-ATP + diphosphate = 5-phospho-alpha-D-ribose 1-diphosphate + ATP [RHEA:18473]
Step 2 of 9: phosphoribosyl-ATP diphosphatase (EC 3.6.1.31). Genes: hisE (D5S19_00370, A0A419IBT4)
  1-(5-phospho-beta-D-ribosyl)-ATP + H2O = 1-(5-phospho-beta-D-ribosyl)-5'-AMP + diphosphate + H(+) [RHEA:22828]
Step 3 of 9: phosphoribosyl-AMP cyclohydrolase (EC 3.5.4.19); phosphoribosyl-ATP diphosphatase (EC 3.6.1.31). Genes: hisI (D5S19_07455, A0A419I7U3)
  1-(5-phospho-beta-D-ribosyl)-5'-AMP + H2O = 1-(5-phospho-beta-D-ribosyl)-5-[(5-phospho-beta-D-ribosylamino)methylideneamino]imidazole-4-carboxamide [RHEA:20049]
  1-(5-phospho-beta-D-ribosyl)-ATP + H2O = 1-(5-phospho-beta-D-ribosyl)-5'-AMP + diphosphate + H(+) [RHEA:22828]
Step 4 of 9: 1-(5-phosphoribosyl)-5-[(5-phosphoribosylamino)methylideneamino]imidazole-4-carboxamide isomerase (EC 5.3.1.16). Genes: priA (D5S19_07440, A0A419I7T5)
  1-(5-phospho-beta-D-ribosyl)-5-[(5-phospho-beta-D-ribosylamino)methylideneamino]imidazole-4-carboxamide = 5-[(5-phospho-1-deoxy-D-ribulos-1-ylimino)methylamino]-1-(5-phospho-beta-D-ribosyl)imidazole-4-carboxamide [RHEA:15469]
Step 5 of 9: imidazole glycerol-phosphate synthase (EC 4.3.2.10). Genes: hisF (D5S19_07450, A0A419I8L9)
  5-[(5-phospho-1-deoxy-D-ribulos-1-ylimino)methylamino]-1-(5-phospho-beta-D-ribosyl)imidazole-4-carboxamide + L-glutamine = D-erythro-1-(imidazol-4-yl)glycerol 3-phosphate + 5-amino-1-(5-phospho-beta-D-ribosyl)imidazole-4-carboxamide + L-glutamate + H(+) [RHEA:24793]
Step 5 of 9: imidazole glycerol-phosphate synthase (EC 4.3.2.10); glutaminase (EC 3.5.1.2). Genes: hisH (D5S19_07435, A0A419I7V8)
  5-[(5-phospho-1-deoxy-D-ribulos-1-ylimino)methylamino]-1-(5-phospho-beta-D-ribosyl)imidazole-4-carboxamide + L-glutamine = D-erythro-1-(imidazol-4-yl)glycerol 3-phosphate + 5-amino-1-(5-phospho-beta-D-ribosyl)imidazole-4-carboxamide + L-glutamate + H(+) [RHEA:24793]
  L-glutamine + H2O = L-glutamate + NH4(+) [RHEA:15889]
Step 6 of 9: imidazoleglycerol-phosphate dehydratase (EC 4.2.1.19). Genes: hisB (D5S19_07395, A0A419I7U4)
  D-erythro-1-(imidazol-4-yl)glycerol 3-phosphate = 3-(imidazol-4-yl)-2-oxopropyl phosphate + H2O [RHEA:11040]
Step 7 of 9: histidinol-phosphate transaminase (EC 2.6.1.9). Genes: hisC (D5S19_07390, A0A419I7T4)
  L-histidinol phosphate + 2-oxoglutarate = 3-(imidazol-4-yl)-2-oxopropyl phosphate + L-glutamate [RHEA:23744]
Step 8 of 9: histidinol-phosphatase (EC 3.1.3.15); inositol-phosphate phosphatase (EC 3.1.3.25). Genes: hisN (D5S19_20145, A0A419I0V7)
  L-histidinol phosphate + H2O = L-histidinol + phosphate [RHEA:14465]
  a myo-inositol phosphate + H2O = myo-inositol + phosphate [RHEA:24056]
Step 9 of 9: histidinol dehydrogenase (EC 1.1.1.23). Genes: hisD (D5S19_07385, A0A419I7S6)
  L-histidinol + 2 NAD(+) + H2O = L-histidine + 2 NADH + 3 H(+) [RHEA:20641]

Pathway: L-histidine biosynthesis (amino-acid biosynthesis) in Amycolatopsis panacis.
